# Aeromonas caviae HAMBI_1972

Carbohydrate-active enzymes of this genome, by CAZy family (locus or protein name [GenBank protein]).
Taxonomy ID: 648
Lineage: cellular organisms; Bacteria; Pseudomonadati; Pseudomonadota; Gammaproteobacteria; Aeromonadales; Aeromonadaceae; Aeromonas
Glycoside Hydrolases (GH) in 52 proteins; GlycosylTransferases (GT) in 28 proteins; Carbohydrate Esterases (CE) in 3 proteins; Auxiliary Activitys (AA) in 1 proteins; Carbohydrate-Binding Modules (CBM) in 16 proteins

GH1 (3): U0022_05200 [WQD90110.1]; U0022_11265 [WQD87341.1]; U0022_11805 [WQD87444.1]
GH2 (2): U0022_01015 [WQD89333.1]; U0022_20340 (EbgA) [WQD89006.1]
GH3 (2): U0022_05220 [WQD90114.1]; U0022_11245 [WQD87337.1]
GH8 (1): U0022_17580 (BcsZ) [WQD88500.1]
GH9 (1): U0022_14950 [WQD88036.1]
GH13 (5): U0022_05785 [WQD90222.1]; U0022_02480 (TreC) [WQD89600.1]; U0022_18995 [WQD88752.1]; U0022_03470 [WQD89781.1]; U0022_11670 [WQD87419.1]
GH16 (1): U0022_05190 [WQD90108.1]
GH18+CBM5+CBM5 (1): U0022_04700 [WQD90019.1]
GH20 (2): U0022_14300 [WQD87909.1]; U0022_14960 [WQD88038.1]
GH23 (8): U0022_04610 [WQD90002.1]; U0022_14155 [WQD91193.1]; U0022_06215 [WQD91137.1]; U0022_02725 (MltC) [WQD89642.1]; U0022_08950 (MltF) [WQD90813.1]; U0022_19565 [WQD88860.1]; U0022_09480 [WQD90910.1]; U0022_02175 [WQD91115.1]
GH23+CBM50+CBM50+CBM50 (1): U0022_14125 [WQD87879.1]
GH24 (1): U0022_04480 (fragment) [WQD91127.1]
GH32 (1): U0022_06875 [WQD90420.1]
GH36 (1): U0022_12325 [WQD87544.1]
GH42 (1): U0022_12145 [WQD87510.1]
GH53 (3): U0022_12135 [WQD87508.1]; U0022_12150 [WQD87511.1]; U0022_12185 [WQD87518.1]
GH63 (1): U0022_15040 (YgjK) [WQD88053.1]
GH73 (2): U0022_07540 (FlgJ) [WQD90545.1]; U0022_12650 [WQD87607.1]
GH77 (1): U0022_17315 (MalQ) [WQD88463.1]
GH84 (1): U0022_14550 [WQD87958.1]
GH102 (1): U0022_10025 (MltA) [WQD91005.1]
GH103 (3): U0022_15730 (MltB) [WQD88176.1]; U0022_14240 (MltB) [WQD87898.1]; U0022_11055 [WQD87306.1]
GHnc (2): U0022_17890 [WQD88552.1]; U0022_10570 (MltG) [WQD87214.1]
GT1 (1): U0022_03895 [WQD89861.1]
GT2 (7): U0022_05800 [WQD90225.1]; U0022_07335 [WQD90506.1]; U0022_17590 (BcsA) [WQD88502.1]; U0022_20515 [WQD89034.1]; U0022_04615 [WQD90003.1]; U0022_07330 [WQD90505.1]; U0022_00465 [WQD89230.1]
GT4+CE4 (1): U0022_20525 [WQD89036.1]
GT5 (1): U0022_02660 (GlgA) [WQD89630.1]
GT9 (4): U0022_20510 (fragment) [WQD89033.1]; U0022_00175 [WQD89182.1]; U0022_00460 [WQD89229.1]; U0022_00470 (WaaF) [WQD89231.1]
GT19 (1): U0022_05680 (LpxB) [WQD90203.1]
GT28 (1): U0022_02230 (MurG) [WQD89555.1]
GT30 (1): U0022_00475 (WaaA) [WQD89232.1]
GT35 (1): U0022_09580 [WQD90928.1]
GT51 (4): U0022_13480 (PbpC) [WQD87756.1]; U0022_15400 [WQD88113.1]; U0022_11085 (MtgA) [WQD91173.1]; U0022_03730 (MrcB) [WQD89832.1]
GT104 (1): U0022_15565 (EarP) [WQD88145.1]
GT119 (2): U0022_02225 (FtsW) [WQD89554.1]; U0022_15725 (RodA) [WQD88175.1]
GTnc (3): U0022_05790 [WQD90223.1]; U0022_07320 (fragment) [WQD90503.1]; U0022_13400 (PseG) [WQD87740.1]
CE9 (1): U0022_14315 (NagA) [WQD87912.1]
CE11 (1): U0022_02255 (LpxC) [WQD89559.1]
AA10+CBM73 (1): U0022_17660 (GbpA) [WQD88515.1]
CBM4+GH9 (1): U0022_05215 [WQD90113.1]
CBM5+GH19 (1): U0022_09935 [WQD90988.1]
CBM34+GH13 (1): U0022_00755 (MalZ) [WQD89285.1]
CBM41+CBM48+GH13 (1): U0022_17555 (PulA) [WQD88495.1]
CBM48+GH13 (2): U0022_17305 (GlgX) [WQD88461.1]; U0022_17310 (GlgB) [WQD88462.1]
CBM50 (2): U0022_04065 [WQD89895.1]; U0022_20085 [WQD88955.1]
CBM50+CBM50 (1): U0022_03375 [WQD89764.1]
CBM73+GH18+CBM5 (1): U0022_16420 [WQD91204.1]
CBMnc (1): U0022_00135 [WQD89174.1]